AGORA2 Klebsiella oxytoca ERR2221400: Glutamate metabolism
Organism: Klebsiella oxytoca ERR2221400
10 reactions and 12 genes.
Reactions are grouped by the subsystem they have in other AGORA2 strains.

reaction | equation | compartment | EC | gene rule | PMID
glutamate racemase | D-Glutamate ⇌ L-glutamate | cytoplasm | 5.1.1.3 | ERR2221400.contigs.RAST.CDS.1672 | -
4-aminobutyrate transaminase | 4-Aminobutanoate + 2-Oxoglutarate ⇌ L-glutamate + Succinic semialdehyde | cytoplasm | 2.6.1.19 | ERR2221400.contigs.RAST.CDS.5546 | -
L-Alanine Transaminase | 2-Oxoglutarate + L-alanine ⇌ L-glutamate + Pyruvate | cytoplasm | 2.6.1.2 | - | -
Glutamine Synthetase | ATP + L-glutamate + Ammonium → ADP + L-glutamine + H+ + phosphate | cytoplasm | 6.3.1.2 | ERR2221400.contigs.RAST.CDS.1580 | -
glutaminase | L-glutamine + H2O → L-glutamate + Ammonium | cytoplasm | 1.4.1.13, 1.4.7.1, 3.5.1.2, 3.5.1.38, 4.3.3.6, 6.3.4.2, 6.3.5.2, 6.3.5.4, 6.3.5.5 | ERR2221400.contigs.RAST.CDS.5285 or ERR2221400.contigs.RAST.CDS.4551 | -
glutamate dehydrogenase (NAD) | L-glutamate + H2O + NAD+ → 2-Oxoglutarate + H+ + NADH + Ammonium | cytoplasm | 1.4.1.4 | ERR2221400.contigs.RAST.CDS.2719 | -
glutamate dehydrogenase (NADP) | L-glutamate + H2O + NADP+ ⇌ 2-Oxoglutarate + H+ + NADPH + Ammonium | cytoplasm | 1.4.1.4 | ERR2221400.contigs.RAST.CDS.2719 or ERR2221400.contigs.RAST.CDS.1228 | -
L-Glutamate:NADP+ oxidoreductase (transaminating) | 2 L-glutamate + NADP+ ⇌ 2-Oxoglutarate + L-glutamine + H+ + NADPH | cytoplasm | 1.4.1.13 | ERR2221400.contigs.RAST.CDS.1881 and (ERR2221400.contigs.RAST.CDS.3045 or ERR2221400.contigs.RAST.CDS.4977 or ERR2221400.contigs.RAST.CDS.1882) | -
1-pyrroline-5-carboxylate dehydrogenase | 1-Pyrroline-5-carboxylate + 2 H2O + NAD+ → L-glutamate + H+ + NADH | cytoplasm | 1.5.1.12 | ERR2221400.contigs.RAST.CDS.3279 | -
1-pyrroline-5-carboxylate dehydrogenase | L-Glutamate 5-semialdehyde + H2O + NAD+ → L-glutamate + 2 H+ + NADH | cytoplasm | 1.5.1.12 | ERR2221400.contigs.RAST.CDS.3279 | -

Genes: ERR2221400.contigs.RAST.CDS.5546, ERR2221400.contigs.RAST.CDS.1580, ERR2221400.contigs.RAST.CDS.2719, ERR2221400.contigs.RAST.CDS.1228, ERR2221400.contigs.RAST.CDS.5285, ERR2221400.contigs.RAST.CDS.4551, ERR2221400.contigs.RAST.CDS.1881, ERR2221400.contigs.RAST.CDS.3045, ERR2221400.contigs.RAST.CDS.4977, ERR2221400.contigs.RAST.CDS.1882, ERR2221400.contigs.RAST.CDS.1672, ERR2221400.contigs.RAST.CDS.3279